A KEGG organism pathway
Organism: Paraburkholderia acidiphila (Prokaryotes > Bacteria > Betaproteobacteria > Paraburkholderia)
Projected from a reference pathway through KEGG orthologs, so not all of it need apply to this organism.

Reactions
  UDP-glucose => UDP-glucuronate. UDP-glucose + H2O + 2 NAD+ <=> UDP-glucuronate + 2 NADH + 2 H+ (R00286, EC 1.1.1.22). Catalysed by UDPglucose 6-dehydrogenase: FAZ97_10220, FAZ97_20805.
  L-Gulonate <=> L-Gulono-1,4-lactone. L-Gulono-1,4-lactone + H2O <=> L-Gulonate (R02933, EC 3.1.1.17). Catalysed by gluconolactonase: FAZ97_24475.
  L-Galactose => L-Galactono-1,4-lactone. L-Galactose + NAD+ <=> L-Galactono-1,4-lactone + NADH + H+ (R07675, EC 1.1.1.122). Catalysed by D-threo-aldose 1-dehydrogenase: FAZ97_22545, FAZ97_29940.
  D-Glucuronolactone <=> D-Glucarate. D-Glucuronolactone + NAD+ + 2 H2O <=> D-Glucarate + NADH + H+ (R02957, EC 1.2.1.3). Catalysed by aldehyde dehydrogenase (NAD+): FAZ97_03825, FAZ97_06575, FAZ97_09545, FAZ97_24735, FAZ97_24910, FAZ97_25175.
  D-Glucarate <=> 5-Dehydro-4-deoxy-D-glucarate. D-Glucarate <=> 5-Dehydro-4-deoxy-D-glucarate + H2O (R02752, EC 4.2.1.40). Catalysed by glucarate dehydratase: gudD (FAZ97_18650).
  5-Dehydro-4-deoxy-D-glucarate <=> 2,5-Dioxopentanoate. 5-Dehydro-4-deoxy-D-glucarate <=> 2,5-Dioxopentanoate + H2O + CO2 (R02279, EC 4.2.1.41). Catalysed by 5-dehydro-4-deoxyglucarate dehydratase: kdgD (FAZ97_18655).
  2,5-Dioxopentanoate <=> 2-Oxoglutarate. 2,5-Dioxopentanoate + NADP+ + H2O <=> 2-Oxoglutarate + NADPH + H+ (R00264, EC 1.2.1.26, 1.2.1.3). Catalysed by aldehyde dehydrogenase (NAD+): FAZ97_03825, FAZ97_06575, FAZ97_09545, FAZ97_24735, FAZ97_24910, FAZ97_25175; 2,5-dioxopentanoate dehydrogenase: FAZ97_16890, FAZ97_18635.
  5-Dehydro-4-deoxy-D-glucarate <=> 2-Hydroxy-3-oxopropanoate + Pyruvate. 5-Dehydro-4-deoxy-D-glucarate <=> Pyruvate + 2-Hydroxy-3-oxopropanoate (R02754, EC 4.1.2.20). Catalysed by 2-dehydro-3-deoxyglucarate aldolase: FAZ97_00210.
  2-Hydroxy-3-oxopropanoate + Pyruvate <=> 2-Dehydro-3-deoxy-D-glucarate (R03277, EC 4.1.2.20). Catalysed by 2-dehydro-3-deoxyglucarate aldolase: FAZ97_00210.
  D-Glucarate <=> 2-Dehydro-3-deoxy-D-glucarate. D-Glucarate <=> 2-Dehydro-3-deoxy-D-glucarate + H2O (R08056, EC 4.2.1.40). Catalysed by glucarate dehydratase: gudD.
  2-Dehydro-3-deoxy-L-arabinonate <=> 2,5-Dioxopentanoate. 2-Dehydro-3-deoxy-L-arabinonate <=> 2,5-Dioxopentanoate + H2O (R02278, EC 4.2.1.43). Catalysed by 2-keto-3-deoxy-L-arabinonate dehydratase: FAZ97_24140, FAZ97_34310.
  D-Galacturonate => D-Galactaro-1,5-lactone. D-Galacturonate + NAD+ <=> D-Galactaro-1,5-lactone + NADH + H+ (R10841, EC 1.1.1.203). Catalysed by uronate dehydrogenase: FAZ97_16935, FAZ97_27220.
  D-Galactaro-1,5-lactone <=> D-Galactaro-1,4-lactone (R10846, EC 5.4.1.4). Catalysed by D-galactarolactone isomerase: FAZ97_26390.
  L-Arabinose <=> L-Arabinono-1,4-lactone. L-Arabinose + NAD+ <=> L-Arabinono-1,4-lactone + NADH + H+ (R01757, EC 1.1.1.376). Catalysed by L-arabinose 1-dehydrogenase: FAZ97_34315.
  L-Arabinono-1,4-lactone <=> L-Arabinonate. L-Arabinono-1,4-lactone + H2O <=> L-Arabinonate (R02526, EC 3.1.1.15). Catalysed by L-arabinonolactonase: FAZ97_01815.
  L-Arabinonate <=> 2-Dehydro-3-deoxy-L-arabinonate. L-Arabinonate <=> 2-Dehydro-3-deoxy-L-arabinonate + H2O (R02522, EC 4.2.1.25). Catalysed by L-arabonate dehydrase: FAZ97_24135, FAZ97_34300, FAZ97_34390.
  L-Arabinose <=> L-Arabinono-1,4-lactone. L-Arabinose + NADP+ <=> L-Arabinono-1,4-lactone + NADPH + H+ (R10787, EC 1.1.1.376). Catalysed by L-arabinose 1-dehydrogenase: FAZ97_34315.

This pathway is Ascorbate and aldarate metabolism - Paraburkholderia acidiphila.
KEGG pathway pacp00053
Class: Metabolism > Carbohydrate metabolism
